Galactose metabolism in Succiniclasticum ruminis DSM 9236

Class: Carbohydrate metabolism. Proteins placed by automatic annotation (unreviewed entries).

Member: UDP-glucose 4-epimerase (EC 5.1.3.2). Genes: SAMN05216245_10595 (A0A1I2A8N6), SAMN05216245_10911 (A0A1I2BI89), SAMN05216245_11349 (A0A1I2CM64)
  UDP-alpha-D-glucose = UDP-alpha-D-galactose [RHEA:22168]
